Organism: Pseudolysobacter antarcticus. Proteins placed by automatic annotation (unreviewed entries).

Sub-pathway: L-methionine from S-methyl-5-thio-alpha-D-ribose 1-phosphate
Step 1 of 6: S-methyl-5-thioribose-1-phosphate isomerase (EC 5.3.1.23). Genes: mtnA (ELE36_08855, A0A411HIW3)
  5-(methylsulfanyl)-alpha-D-ribose 1-phosphate = 5-(methylsulfanyl)-D-ribulose 1-phosphate [RHEA:19989]
  5-deoxy-alpha-D-ribose 1-phosphate = 5-deoxy-D-ribulose 1-phosphate [RHEA:61296]
Step 2 of 6: methylthioribulose 1-phosphate dehydratase (EC 4.2.1.109). Genes: mtnB (ELE36_07405, A0A411HI76)
  5-(methylsulfanyl)-D-ribulose 1-phosphate = 5-methylsulfanyl-2,3-dioxopentyl phosphate + H2O [RHEA:15549]
Step 3 of 6: acireductone synthase (EC 3.1.3.77). Genes: mtnC (ELE36_07390, A0A411HIH5)
  5-methylsulfanyl-2,3-dioxopentyl phosphate + H2O = 1,2-dihydroxy-5-(methylsulfanyl)pent-1-en-3-one + phosphate [RHEA:21700]
Step 5 of 6: acireductone dioxygenase (Ni(2+)-requiring) (EC 1.13.11.53); acireductone dioxygenase (Fe(2+)-requiring) (EC 1.13.11.54). Genes: mtnD (ELE36_07400, A0A411HI43)
  1,2-dihydroxy-5-(methylsulfanyl)pent-1-en-3-one + O2 = 3-(methylsulfanyl)propanoate + CO + formate + 2 H(+) [RHEA:14161]
  1,2-dihydroxy-5-(methylsulfanyl)pent-1-en-3-one + O2 = 4-methylsulfanyl-2-oxobutanoate + formate + 2 H(+) [RHEA:24504]

Pathway: L-methionine biosynthesis via salvage pathway (amino-acid biosynthesis) in Pseudolysobacter antarcticus.
